A KEGG organism pathway
Organism: Mycolicibacterium aichiense (Prokaryotes > Bacteria > Actinomycetota > Mycolicibacterium)
Genes are placed on KEGG's reference pathway by orthology. The organism may not use every step.

Reactions
Obtusifoliol => 4alpha-Methyl-5alpha-ergosta-8,14,24(28)-trien-3beta-ol. Obtusifoliol + 3 [Reduced NADPH---hemoprotein reductase] + 3 Oxygen <=> 4alpha-Methyl-5alpha-ergosta-8,14,24(28)-trien-3beta-ol + Formate + 3 [Oxidized NADPH---hemoprotein reductase] + 4 H2O (R05731, EC 1.14.14.154). Catalysed by sterol 14alpha-demethylase: MAIC_06480.
Lanosterol => 4,4-Dimethyl-5alpha-cholesta-8,14,24-trien-3beta-ol. Lanosterol + 3 [Reduced NADPH---hemoprotein reductase] + 3 Oxygen <=> 4,4-Dimethyl-5alpha-cholesta-8,14,24-trien-3beta-ol + Formate + 3 [Oxidized NADPH---hemoprotein reductase] + 4 H2O (R05640, EC 1.14.14.154). Catalysed by sterol 14alpha-demethylase: MAIC_06480.
Lanosterol => 4,4-Dimethyl-5alpha-cholesta-8,14,24-trien-3beta-ol. Lanosterol + 6 Reduced ferredoxin + 6 H+ + 3 Oxygen <=> 4,4-Dimethyl-5alpha-cholesta-8,14,24-trien-3beta-ol + Formate + 6 Oxidized ferredoxin + 4 H2O (R12323, EC 1.14.15.36). Catalysed by sterol 14alpha-demethylase: MAIC_06480.

This pathway is Steroid biosynthesis - Mycolicibacterium aichiense.
KEGG pathway maic00100
Class: Metabolism > Lipid metabolism
